MapMan bin: RNA processing > organelle machinery > RNA modification > C-to-U RNA editing > PPR-type RNA editing factor activities > RNA editing factor (SLO1)
Species: Schrenkiella parvula
Database: MapMan bin assignment (PLAZA 5.0)
Identifier: 16.11.3.3.4.1
Parent bin: RNA processing > organelle machinery > RNA modification > C-to-U RNA editing > PPR-type RNA editing factor activities

Genes assigned to this bin (1):
- Sp1g37970
